DTTP biosynthesis in Luteimonas granuli

Class: Pyrimidine metabolism. Proteins placed by automatic annotation (unreviewed entries).

Member: thymidylate synthase (EC 2.1.1.45). Genes: thyA (FPZ22_10370, A0A518N5S5)
  dUMP + (6R)-5,10-methylene-5,6,7,8-tetrahydrofolate = 7,8-dihydrofolate + dTMP [RHEA:12104]
